# Phenylalanine metabolism - Bacillus haimaensis
KEGG pathway bham00360
Organism: Bacillus haimaensis (Prokaryotes > Bacteria > Bacilli > Bacillus)
Projected from a reference pathway through KEGG orthologs, so not all of it need apply to this organism.
Only part of this genome's gene assignments is listed here.
Class: Metabolism > Amino acid metabolism

Reactions
  Phenylacetyl-CoA => 2-(1,2-Epoxy-1,2-dihydrophenyl)acetyl-CoA. Phenylacetyl-CoA + Oxygen + NADPH + H+ <=> 2-(1,2-Epoxy-1,2-dihydrophenyl)acetyl-CoA + H2O + NADP+ (R09838, EC 1.14.13.149). Catalysed by ring-1,2-phenylacetyl-CoA epoxidase subunit PaaA: paaA (ABN702_07980); ring-1,2-phenylacetyl-CoA epoxidase subunit PaaB: paaB (ABN702_07985); ring-1,2-phenylacetyl-CoA epoxidase subunit PaaC: paaC (ABN702_07990); ring-1,2-phenylacetyl-CoA epoxidase subunit PaaD: paaD (ABN702_07995).
  Phenylpyruvate <=> L-Phenylalanine. L-Phenylalanine + 2-Oxoglutarate <=> Phenylpyruvate + L-Glutamate (R00694, EC 2.6.1.9). Catalysed by histidinol-phosphate aminotransferase: hisC (ABN702_07045), hisC (ABN702_08255).
  Phenylpyruvate => 2-Hydroxyphenylacetate. Phenylpyruvate + Oxygen <=> 2-Hydroxyphenylacetate + CO2 (R01372, EC 1.13.11.27). Catalysed by 4-hydroxyphenylpyruvate dioxygenase: hppD (ABN702_08250).
  D-Phenylalanine <=> Phenylpyruvate. D-Phenylalanine + 2-Oxoglutarate <=> Phenylpyruvate + D-Glutamate (R01582, EC 2.6.1.21). Catalysed by D-alanine transaminase: dat (ABN702_08715).
